Chorismate biosynthesis in Novipirellula aureliae

Class: Metabolic intermediate biosynthesis. Proteins placed by automatic annotation (unreviewed entries).

Sub-pathway: chorismate from D-erythrose 4-phosphate and phosphoenolpyruvate
Step 1 of 7: 3-deoxy-7-phosphoheptulonate synthase (EC 2.5.1.54). Genes: aroG (Q31b_15550, A0A5C6E588)
  D-erythrose 4-phosphate + phosphoenolpyruvate + H2O = 7-phospho-2-dehydro-3-deoxy-D-arabino-heptonate + phosphate [RHEA:14717]
Step 2 of 7: 3-dehydroquinate synthase (EC 4.2.3.4). Genes: aroB_2 (Q31b_56910, A0A5C6DCQ3)
  7-phospho-2-dehydro-3-deoxy-D-arabino-heptonate = 3-dehydroquinate + phosphate [RHEA:21968]
Step 3 of 7: 3-dehydroquinate dehydratase (EC 4.2.1.10). Genes: aroE (Q31b_07360, A0A5C6ECW3)
  3-dehydroquinate = 3-dehydroshikimate + H2O [RHEA:21096]
Step 4 of 7: shikimate dehydrogenase (NADP(+)) (EC 1.1.1.25). Genes: ydiB (Q31b_04480, A0A5C6EBG1)
  shikimate + NADP(+) = 3-dehydroshikimate + NADPH + H(+) [RHEA:17737]
Step 5 of 7: shikimate kinase (EC 2.7.1.71). Genes: aroL (Q31b_04490, A0A5C6E8W9)
  shikimate + ATP = 3-phosphoshikimate + ADP + H(+) [RHEA:13121]
Step 6 of 7: 3-phosphoshikimate 1-carboxyvinyltransferase (EC 2.5.1.19). Genes: aroA (Q31b_13800, A0A5C6E4K8)
  3-phosphoshikimate + phosphoenolpyruvate = 5-O-(1-carboxyvinyl)-3-phosphoshikimate + phosphate [RHEA:21256]
